# RNA polymerase - Tigriopus californicus (tidepool copepod)
KEGG pathway tcf03020
Organism: Tigriopus californicus (tidepool copepod) (Eukaryotes > Animals > other Arthropods > Crustaceans)
The steps and any description are KEGG's general ones. This genome's genes are matched to them by orthology.
Only part of this genome's gene assignments is listed here.
Class: Genetic Information Processing > Transcription

[Genes]
  RpI1 (131877967): DNA-directed RNA polymerase I subunit RPA1 [K02999; EC 2.7.7.6]
  RpI12 (131886227): DNA-directed RNA polymerase I subunit RPA12 [K03000]
  RpI135 (131877217): DNA-directed RNA polymerase I subunit RPA2 [K03002; EC 2.7.7.6]
  Polr1E (131882766): DNA-directed RNA polymerase I subunit RPA49 [K03005]
  RpII215 (131879213): DNA-directed RNA polymerase II subunit RPB1 [K03006; EC 2.7.7.6]
  Rpb11 (131886228): DNA-directed RNA polymerase II subunit RPB11 [K03008]
  RpII140 (131892830): DNA-directed RNA polymerase II subunit RPB2 [K03010; EC 2.7.7.6]
  RpII33 (131888929): DNA-directed RNA polymerase II subunit RPB3 [K03011]
  Polr2D (131879954): DNA-directed RNA polymerase II subunit RPB4 [K03012]
  Rpb5 (131888380): DNA-directed RNA polymerases I, II, and III subunit RPABC1 [K03013]
  RpII18 (131883129): DNA-directed RNA polymerases I, II, and III subunit RPABC2 [K03014]
  Rpb7 (131888138): DNA-directed RNA polymerase II subunit RPB7 [K03015]
  Rpb8 (131888398): DNA-directed RNA polymerases I, II, and III subunit RPABC3 [K03016]
  RpII15 (131878688): DNA-directed RNA polymerase II subunit RPB9 [K03017]
  Polr3A (131876814): DNA-directed RNA polymerase III subunit RPC1 [K03018; EC 2.7.7.6]
  Polr3K (131887333): DNA-directed RNA polymerase III subunit RPC11 [K03019]
  l(2)37Cg (131889366): DNA-directed RNA polymerases I and III subunit RPAC2 [K03020]
  RpIII128 (131887082): DNA-directed RNA polymerase III subunit RPC2 [K03021; EC 2.7.7.6]
  Polr3H (131891099): DNA-directed RNA polymerase III subunit RPC8 [K03022]
  Polr3C (131889096): DNA-directed RNA polymerase III subunit RPC3 [K03023]
  Polr3G (131887473): DNA-directed RNA polymerase III subunit RPC7 [K03024]
  RpIIIC53 (131887836): DNA-directed RNA polymerase III subunit RPC4 [K03026]
  Polr1C (131892829): DNA-directed RNA polymerases I and III subunit RPAC1 [K03027]
  131893388: DNA-directed RNA polymerase III subunit RPC5 [K14721]
  Polr3I (131888331): DNA-directed RNA polymerase III subunit RPC9 [K25304]
